N-acetylneuraminate degradation in Streptococcus vicugnae

Class: Amino-sugar metabolism. Proteins placed by automatic annotation (unreviewed entries).

Sub-pathway: D-fructose 6-phosphate from N-acetylneuraminate
Step 5 of 5: glucosamine-6-phosphate deaminase (EC 3.5.99.6). Genes: nagB (E0E04_02545, A0A4R5G5U2)
  alpha-D-glucosamine 6-phosphate + H2O = beta-D-fructose 6-phosphate + NH4(+) [RHEA:12172]
